Base excision repair - Brochothrix thermosphacta
KEGG pathway bths03410
Organism: Brochothrix thermosphacta (Prokaryotes > Bacteria > Bacilli > Brochothrix)
Projected from a reference pathway through KEGG orthologs, so not all of it need apply to this organism.
Class: Genetic Information Processing > Replication and repair

[Genes]
* nth (CNY62_10670): endonuclease III [K10773; EC 3.2.2.-, 4.2.99.18]
* CNY62_11465: uracil-DNA glycosylase [K03648; EC 3.2.2.27]
* mutY (CNY62_10300): A/G-specific adenine glycosylase [K03575; EC 3.2.2.31]
* CNY62_08820: DNA-formamidopyrimidine glycosylase [K10563; EC 3.2.2.23, 4.2.99.18]
* CNY62_12295: DNA-3-methyladenine glycosylase [K01247; EC 3.2.2.21]
* CNY62_12420: DNA-3-methyladenine glycosylase I [K01246; EC 3.2.2.20]
* CNY62_10050: DNA-3-methyladenine glycosylase I [K01246; EC 3.2.2.20]
* xth (CNY62_08765): exodeoxyribonuclease III [K01142; EC 3.1.11.2]
* CNY62_10710: deoxyribonuclease IV [K01151; EC 3.1.21.2]
* CNY62_08815: DNA polymerase I [K02335; EC 2.7.7.7]
* recJ (CNY62_02020): single-stranded-DNA-specific exonuclease RecJ [K07462; EC 3.1.-.-]
* ligA (CNY62_09075): NAD-dependent DNA ligase LigA [K01972; EC 6.5.1.2]
